Pathway: Carbon fixation in photosynthetic organisms - Arcobacter venerupis
KEGG pathway avp00710
Organism: Arcobacter venerupis (Prokaryotes > Bacteria > Campylobacterota > Arcobacter)
The steps and any description are KEGG's general ones. This genome's genes are matched to them by orthology.
Class: Metabolism > Energy metabolism

Reductive pentose phosphate cycle (Calvin cycle) (module M00165, partly present):
1. CO2 + D-Ribulose 1,5-bisphosphate => 3-Phospho-D-glycerate. Reaction R00024. No gene is listed for this step.
2. 3-Phospho-D-glycerate => 3-Phospho-D-glyceroyl phosphate. ATP + 3-Phospho-D-glycerate <=> ADP + 3-Phospho-D-glyceroyl phosphate (R01512, EC 2.7.2.3). Catalysed by phosphoglycerate kinase: pgk (AVENP_2810).
3. 3-Phospho-D-glyceroyl phosphate => D-Glyceraldehyde 3-phosphate. D-Glyceraldehyde 3-phosphate + Orthophosphate + NAD+ <=> 3-Phospho-D-glyceroyl phosphate + NADH + H+ (R01061, EC 1.2.1.12). Catalysed by glyceraldehyde 3-phosphate dehydrogenase (phosphorylating): AVENP_0173, gapA (AVENP_2811).
4. D-Glyceraldehyde 3-phosphate <=> Glycerone phosphate (R01015, EC 5.3.1.1). Catalysed by triosephosphate isomerase (TIM): tpiA (AVENP_2809).
5. D-Glyceraldehyde 3-phosphate + Glycerone phosphate => D-Fructose 1,6-bisphosphate. D-Fructose 1,6-bisphosphate <=> Glycerone phosphate + D-Glyceraldehyde 3-phosphate (R01068, EC 4.1.2.13). Catalysed by fructose-bisphosphate aldolase, class II: fbaA (AVENP_0523).
6. D-Fructose 1,6-bisphosphate => D-Fructose 6-phosphate. D-Fructose 1,6-bisphosphate + H2O <=> D-Fructose 6-phosphate + Orthophosphate (R00762, EC 3.1.3.11). Catalysed by fructose-1,6-bisphosphatase I: fbp (AVENP_1598).
7. D-Fructose 6-phosphate + D-Glyceraldehyde 3-phosphate <=> D-Erythrose 4-phosphate + D-Xylulose 5-phosphate (R01067, EC 2.2.1.1). Catalysed by transketolase: tkt (AVENP_0308).
8. D-Erythrose 4-phosphate + Glycerone phosphate => Sedoheptulose 1,7-bisphosphate. Sedoheptulose 1,7-bisphosphate <=> Glycerone phosphate + D-Erythrose 4-phosphate (R01829, EC 4.1.2.13). Catalysed by fructose-bisphosphate aldolase, class II: fbaA.
9. From the product of step 7: D-Erythrose 4-phosphate + D-Fructose 6-phosphate => Sedoheptulose 7-phosphate + D-Glyceraldehyde 3-phosphate. Sedoheptulose 7-phosphate + D-Glyceraldehyde 3-phosphate <=> D-Erythrose 4-phosphate + D-Fructose 6-phosphate (R08575, EC 2.2.1.2). Catalysed by transaldolase: tal (AVENP_0361).
10. From the product of step 8: Sedoheptulose 1,7-bisphosphate => Sedoheptulose 7-phosphate. Reaction R01845. No gene is listed for this step.
11. Sedoheptulose 7-phosphate + D-Glyceraldehyde 3-phosphate <=> D-Ribose 5-phosphate + D-Xylulose 5-phosphate (R01641, EC 2.2.1.1). Catalysed by transketolase: tkt.
12. D-Ribose 5-phosphate <=> D-Ribulose 5-phosphate (R01056, EC 5.3.1.6). Catalysed by ribose 5-phosphate isomerase B: rpiB (AVENP_0891).
13. From the product of step 11: D-Xylulose 5-phosphate => D-Ribulose 5-phosphate. D-Ribulose 5-phosphate <=> D-Xylulose 5-phosphate (R01529, EC 5.1.3.1). Catalysed by ribulose-phosphate 3-epimerase: rpe (AVENP_2060).
14. D-Ribulose 5-phosphate => D-Ribulose 1,5-bisphosphate. Reaction R01523. No gene is listed for this step.

Further reactions:
- Oxaloacetate => (S)-Malate. (S)-Malate + NAD+ <=> Oxaloacetate + NADH + H+ (R00342, EC 1.1.1.37). Catalysed by malate dehydrogenase: mdh (AVENP_1902).
- Oxaloacetate => Phosphoenolpyruvate. ATP + Oxaloacetate <=> ADP + Phosphoenolpyruvate + CO2 (R00341, EC 4.1.1.49). Catalysed by phosphoenolpyruvate carboxykinase (ATP): pckA (AVENP_1590).
- (S)-Malate <=> Pyruvate + CO2. (S)-Malate + NADP+ <=> Pyruvate + CO2 + NADPH + H+ (R00216, EC 1.1.1.40). Catalysed by malate dehydrogenase (oxaloacetate-decarboxylating)(NADP+): maeA (AVENP_1703).
